Organism: Shimazuella alba. Proteins placed by automatic annotation (unreviewed entries).

Sub-pathway: chorismate from D-erythrose 4-phosphate and phosphoenolpyruvate
Step 2 of 7: 3-dehydroquinate synthase (EC 4.2.3.4). Genes: aroB (GSM42_02320, A0A6I4VNJ3)
  7-phospho-2-dehydro-3-deoxy-D-arabino-heptonate = 3-dehydroquinate + phosphate [RHEA:21968]
Step 3 of 7: 3-dehydroquinate dehydratase (EC 4.2.1.10). Genes: aroQ (GSM42_15585, A0A6I4VTL9), GSM42_10675 (A0A6I4VWB9)
  3-dehydroquinate = 3-dehydroshikimate + H2O [RHEA:21096]
Step 4 of 7: shikimate dehydrogenase (NADP(+)) (EC 1.1.1.25); quinate/shikimate dehydrogenase [NAD(P)(+)] (EC 1.1.1.282); quinate/shikimate dehydrogenase (NAD(+)) (EC 1.1.1.24). Genes: aroE (GSM42_07175, A0A6I4VQZ3)
  shikimate + NADP(+) = 3-dehydroshikimate + NADPH + H(+) [RHEA:17737]
  L-quinate + NAD(+) = 3-dehydroquinate + NADH + H(+) [RHEA:22364]
  shikimate + NAD(+) = 3-dehydroshikimate + NADH + H(+) [RHEA:17741]
Step 5 of 7: shikimate kinase (EC 2.7.1.71). Genes: aroK (GSM42_08000, A0A6I4W074)
  shikimate + ATP = 3-phosphoshikimate + ADP + H(+) [RHEA:13121]
Step 6 of 7: 3-phosphoshikimate 1-carboxyvinyltransferase (EC 2.5.1.19). Genes: aroA (GSM42_02270, A0A6I4VNI4)
  3-phosphoshikimate + phosphoenolpyruvate = 5-O-(1-carboxyvinyl)-3-phosphoshikimate + phosphate [RHEA:21256]
Step 7 of 7: chorismate synthase (EC 4.2.3.5). Genes: aroC (GSM42_02325, A0A6I4VVQ1)
  5-O-(1-carboxyvinyl)-3-phosphoshikimate = chorismate + phosphate [RHEA:21020]

Pathway: chorismate biosynthesis (metabolic intermediate biosynthesis) in Shimazuella alba.
